Glycerophospholipid metabolism in Aminobacter aganoensis

Class: Membrane lipid metabolism. Proteins placed by automatic annotation (unreviewed entries).

Member: glycerol-3-phosphate dehydrogenase [NAD(P)(+)] (EC 1.1.1.94); glycerol-3-phosphate dehydrogenase (NAD(+)) (EC 1.1.1.8). Genes: gpsA (GGR00_003409, A0A7X0KLZ5)
  sn-glycerol 3-phosphate + NAD(+) = dihydroxyacetone phosphate + NADH + H(+) [RHEA:11092]
  sn-glycerol 3-phosphate + NADP(+) = dihydroxyacetone phosphate + NADPH + H(+) [RHEA:11096]
